# Vitamin digestion and absorption - Myxocyprinus asiaticus (Chinese sucker)
KEGG pathway masi04977
Organism: Myxocyprinus asiaticus (Chinese sucker) (Eukaryotes > Animals > Fishes > Cypriniformes)
Projected from a reference pathway through KEGG orthologs, so not all of it need apply to this organism.
Class: Organismal Systems > Digestive system

Vitamins are a diverse and chemically unrelated group of organic substances that share a common feature of being essential for normal health and well-being. They catalyze numerous biochemical reactions. Because humans and other mammals cannot synthesize these compounds (except for some synthesis of niacin), they must obtain them from exogenous sources via intestinal absorption. Vitamins are classified based on their solubility in water or fat. Most of the water-soluble vitamins are transported across the small intestinal membrane by carrier-mediated mechanisms, but vitamin B12, cobalamin, is transported by a receptor-mediated mechanism. Intestinal absorption of fat-soluble vitamins requires all of the processes needed for fat absorption. After digestion, these vitamins and the products of pancreatic hydrolysis of triglycerides (TG) are emulsified by bile salts to form mixed micelles which are taken up by intestinal enterocytes and incorporated into chylomicrons (CM). CM are then secreted into the lymphatic system, and finally moves into the plasma.

Interactions and regulation (reference wiring, genes placed by orthology)
- cubn binds amn/127450342 [AMN].
- Cyanocobalamin/Methylcobalamin/Cobamide coenzyme binds cubn.
- Cyanocobalamin/Methylcobalamin/Cobamide coenzyme binds mmachc.
- tcn2 binds Cyanocobalamin/Methylcobalamin/Cobamide coenzyme.

Genes
- 127443868: lecithin retinol acyltransferase-like [K00678; EC 2.3.1.135]
- 127443869: lecithin retinol acyltransferase-like [K00678; EC 2.3.1.135]
- lrata (127445196): lecithin retinol acyltransferase a [K00678; EC 2.3.1.135]
- si:dkey-30k22.5 (127445198): lecithin retinol acyltransferase family protein [K00678; EC 2.3.1.135]
- 127445249: lecithin retinol acyltransferase-like isoform X1 [K00678; EC 2.3.1.135]
- 127420874: biotinidase-like [K01435; EC 3.5.1.12]
- abcc6a (127446467): multidrug resistance-associated protein 1 [K05665; EC 7.6.2.3]
- 127448949: multidrug resistance-associated protein 1-like [K05665; EC 7.6.2.3]
- 127450557: LOW QUALITY PROTEIN: multidrug resistance-associated protein 1-like [K05665; EC 7.6.2.3]
- abcc1 (127451121): multidrug resistance-associated protein 1 isoform X1 [K05665; EC 7.6.2.3]
- abcc6b.2 (127451122): multidrug resistance-associated protein 1 [K05665; EC 7.6.2.3]
- 127432101: lysosomal cobalamin transporter ABCD4-like isoform X1 [K05678; EC 7.6.2.8]
- 127434428: lysosomal cobalamin transporter ABCD4-like isoform X1 [K05678; EC 7.6.2.8]
- 127422291: apolipoprotein A-I-2-like [K08757]
- 127429815: apolipoprotein A-I-1-like [K08757]
- apoa1a (127429823): apolipoprotein A-I [K08757]
- 127435147: apolipoprotein A-I-like [K08757]
- apoa4a (127425213): apolipoprotein A-IV a [K08760]
- 127453554: apolipoprotein A-I-like [K08760]
- 127432586: scavenger receptor class B member 1-like isoform X1 [K13885]
- 127433806: scavenger receptor class B member 1-like [K13885]
- 127415707: sodium-dependent multivitamin transporter-like isoform X1 [K14386]
- 127455272: sodium-dependent multivitamin transporter-like isoform X1 [K14386]
- slc5a6a (127456686): solute carrier family 5 member 6a isoform X1 [K14386]
- apoba (127454757): apolipoprotein B-100 [K14462]
- 127446051: reduced folate transporter-like isoform X1 [K14609]
- slc19a1 (127449227): reduced folate transporter [K14609]
- slc19a3a (127422171): LOW QUALITY PROTEIN: thiamine transporter 2 [K14610]
- 127430174: thiamine transporter 2-like [K14610]
- slc19a2 (127445738): thiamine transporter 1 [K14610]
- slc19a3b (127456183): solute carrier family 19 member 3b [K14610]
- 127417072: solute carrier family 23 member 1-like [K14611]
- 127428419: solute carrier family 23 member 1-like [K14611]
- 127431205: LOW QUALITY PROTEIN: solute carrier family 23 member 1-like [K14611]
- si:dkey-106n21.1 (127436262): solute carrier family 23 member 2 [K14611]
- slc23a4 (127456215): xan_ur_permease domain-containing protein [K14611]
- slc46a1 (127421855): proton-coupled folate transporter isoform X1 [K14613]
- zgc:174356 (127454838): proton-coupled folate transporter [K14613]
- cubn (127431797): cubilin [K14616]
- 127412427: lysosomal cobalamin transport escort protein LMBD1 [K14617]
- 127414065: lysosomal cobalamin transport escort protein LMBD1-like [K14617]
- mmachc (127409920): cyanocobalamin reductase / alkylcobalamin dealkylase [K14618; EC 1.16.1.6, 2.5.1.151]
- tcn2 (127425591): transcobalamin-2 [K14619]
- slc52a3-1 (127414927): solute carrier family 52, riboflavin transporter, member 3-A [K14620]
- 127424254: solute carrier family 52, riboflavin transporter, member 3-A-like [K14620]
- 127425675: riboflavin transporter 2-like [K14620]
- 127452632: solute carrier family 52, riboflavin transporter, member 3-B [K14620]
- 127454397: solute carrier family 52, riboflavin transporter, member 3-B-like isoform X1 [K14620]
- 127410080: phospholipase B1, membrane-associated-like isoform X1 [K14621; EC 3.1.1.4, 3.1.1.5]
- 127411554: phospholipase B1, membrane-associated-like [K14621; EC 3.1.1.4, 3.1.1.5]
- si:dkey-177p2.18 (127416194): phospholipase B1, membrane-associated isoform X1 [K14621; EC 3.1.1.4, 3.1.1.5]
- plb1 (127454956): phospholipase B1, membrane-associated [K14621; EC 3.1.1.4, 3.1.1.5]
- 127450342: protein amnionless-like [K18259]
- amn (127452159): LOW QUALITY PROTEIN: protein amnionless [K18259]
